# Cellular respiration > oxidative phosphorylation > cytochrome c oxidase complex > core components

Organism: Trochodendron aralioides
Source: MapMan bin assignment (PLAZA 5.0)

Cellular respiration > oxidative phosphorylation > cytochrome c oxidase complex > core components > component COX5b (3):
TAR625G0657, TAR626G1354, TAR636G3224

Cellular respiration > oxidative phosphorylation > cytochrome c oxidase complex > core components > component COX5c (2):
- TAR362G0726
- TAR633G2781

Cellular respiration > oxidative phosphorylation > cytochrome c oxidase complex > core components > component COX6a (2):
TAR381G0631, TAR628G1120

Cellular respiration > oxidative phosphorylation > cytochrome c oxidase complex > core components > component COX6b (5):
TAR381G1566, TAR383G0069, TAR625G0315, TAR626G1799, TAR684G0004

Identifier: 2.4.5.1
Parent bin: Cellular respiration > oxidative phosphorylation > cytochrome c oxidase complex
Child terms with annotated genes: Cellular respiration > oxidative phosphorylation > cytochrome c oxidase complex > core components > component COX5b (3); Cellular respiration > oxidative phosphorylation > cytochrome c oxidase complex > core components > component COX5c (2); Cellular respiration > oxidative phosphorylation > cytochrome c oxidase complex > core components > component COX6a (2); Cellular respiration > oxidative phosphorylation > cytochrome c oxidase complex > core components > component COX6b (5)
